7,8-dihydroneopterin triphosphate biosynthesis in Dokdonia donghaensis DSW-1

Class: Cofactor biosynthesis. Proteins placed by automatic annotation (unreviewed entries).

Sub-pathway: 7,8-dihydroneopterin triphosphate from GTP
Step 1 of 1: GTP cyclohydrolase I (EC 3.5.4.16). Genes: folE (NV36_02250, A0A0A2GTF3), folE (NV36_04720, A0A0A2GXI1)
  GTP + H2O = 7,8-dihydroneopterin 3'-triphosphate + formate + H(+) [RHEA:17473]
